# Benzoate degradation - Capnocytophaga stomatis
KEGG pathway csto00362
Organism: Capnocytophaga stomatis (Prokaryotes > Bacteria > Bacteroidota > Capnocytophaga)
Projected from a reference pathway through KEGG orthologs, so not all of it need apply to this organism.
Class: Metabolism > Xenobiotics biodegradation and metabolism

Reactions
3-Oxoadipyl-CoA => Succinyl-CoA + Acetyl-CoA. Succinyl-CoA + Acetyl-CoA <=> CoA + 3-Oxoadipyl-CoA (R00829, EC 2.3.1.16). Catalysed by acetyl-CoA acyltransferase: CGC58_00850.
3-Hydroxypimeloyl-CoA => 3-Oxopimeloyl-CoA. 3-Hydroxypimeloyl-CoA + NAD+ <=> 3-Oxopimeloyl-CoA + NADH + H+ (R05305, EC 1.1.1.35). Catalysed by 3-hydroxyacyl-CoA dehydrogenase: CGC58_10225.
3-Oxopimeloyl-CoA => Glutaryl-CoA. 3-Oxopimeloyl-CoA + CoA <=> Glutaryl-CoA + Acetyl-CoA (R05586, EC 2.3.1.16). Catalysed by acetyl-CoA acyltransferase: CGC58_00850.
Acetoacetyl-CoA => Acetyl-CoA. 2 Acetyl-CoA <=> CoA + Acetoacetyl-CoA (R00238, EC 2.3.1.16). Catalysed by acetyl-CoA acyltransferase: CGC58_00850.
